L-threonine biosynthesis in Aquimarina spongiae

Class: Amino-acid biosynthesis. Proteins placed by automatic annotation (unreviewed entries).

Sub-pathway: L-threonine from L-aspartate
Step 1 of 5: aspartate kinase (EC 2.7.2.4). Genes: SAMN04488508_105148 (A0A1M6G9F8), SAMN04488508_11445 (A0A1M6L7Y7)
  L-aspartate + ATP = 4-phospho-L-aspartate + ADP [RHEA:23776]
Step 1 of 5: aspartate kinase (EC 2.7.2.4); homoserine dehydrogenase (EC 1.1.1.3). Genes: SAMN04488508_101485 (A0A1M6AUN2), SAMN04488508_103152 (A0A1M6E188)
  L-aspartate + ATP = 4-phospho-L-aspartate + ADP [RHEA:23776]
  L-homoserine + NAD(+) = L-aspartate 4-semialdehyde + NADH + H(+) [RHEA:15757]
  L-homoserine + NADP(+) = L-aspartate 4-semialdehyde + NADPH + H(+) [RHEA:15761]
Step 2 of 5: aspartate-semialdehyde dehydrogenase (EC 1.2.1.11). Genes: asd (SAMN04488508_104321, A0A1M6FJP5)
  L-aspartate 4-semialdehyde + phosphate + NADP(+) = 4-phospho-L-aspartate + NADPH + H(+) [RHEA:24284]
Step 4 of 5: homoserine kinase (EC 2.7.1.39). Genes: thrB (SAMN04488508_101484, A0A1M6AUG0)
  L-homoserine + ATP = O-phospho-L-homoserine + ADP + H(+) [RHEA:13985]
Step 5 of 5: threonine synthase (EC 4.2.3.1). Genes: SAMN04488508_101482 (A0A1M6AUB6)
  O-phospho-L-homoserine + H2O = L-threonine + phosphate [RHEA:10840]
